ecModel_batch (Yeast-Species-GEMs, ec_Lachancea_thermotolerans_GEM): Reactions with no subsystem (part 3 of 16)
Organism: Lachancea thermotolerans
3355 reactions and 615 genes.

466. dolichyl beta-D-glucosyl phosphate:D-Man-alpha-(1->2)-D-Man-alpha-(1->2)-D-Man-alpha-(1->3)-[D-Man-alpha-(1->2)-D-Man-alpha-(1->3)-[D-Man-alpha-(1->2)-D-Man-alpha-(1->6)]-D-Man-alpha-(1->6)]-D-Man-beta-(1->4)-D-GlcNAc-beta-(1->4)-D-GlcNAc-diphosphodolichol alpha-1,3-glucosyltransferase (No1)
   Dolichyl beta-D-glucosyl phosphate [endoplasmic reticulum] + G00007 [endoplasmic reticulum] + 5.848e-07 prot_C5DEQ3 [cytoplasm] -> dolichyl phosphate [endoplasmic reticulum] + H+ [endoplasmic reticulum] + G10598 [endoplasmic reticulum]
   Genes: ALG6

467. dolichyl beta-D-glucosyl phosphate:D-Glc-alpha-(1->3)-D-Man-alpha-(1->2)-D-Man-alpha-(1->2)-D-Man-alpha-(1->3)-[D-Man-alpha-(1->2)-D-Man-alpha-(1->3)-[D-Man-alpha-(1->2)-D-Man-alpha-(1->6)]-D-Man-alpha-(1->6)]-D-Man-beta-(1->4)-D-GlcNAc-beta-(1->4)-D-GlcNAc-diphosphodolichol alpha-1,3-glucosyltransferase (reversible) (No1)
   dolichyl phosphate [endoplasmic reticulum] + H+ [endoplasmic reticulum] + G10599 [endoplasmic reticulum] + 5.848e-07 prot_C5DJM6 [cytoplasm] -> Dolichyl beta-D-glucosyl phosphate [endoplasmic reticulum] + G10598 [endoplasmic reticulum]
   Genes: ALG8

468. dolichyl beta-D-glucosyl phosphate:D-Glc-alpha-(1->3)-D-Man-alpha-(1->2)-D-Man-alpha-(1->2)-D-Man-alpha-(1->3)-[D-Man-alpha-(1->2)-D-Man-alpha-(1->3)-[D-Man-alpha-(1->2)-D-Man-alpha-(1->6)]-D-Man-alpha-(1->6)]-D-Man-beta-(1->4)-D-GlcNAc-beta-(1->4)-D-GlcNAc-diphosphodolichol alpha-1,3-glucosyltransferase (No1)
   Dolichyl beta-D-glucosyl phosphate [endoplasmic reticulum] + G10598 [endoplasmic reticulum] + 5.848e-07 prot_C5DJM6 [cytoplasm] -> dolichyl phosphate [endoplasmic reticulum] + H+ [endoplasmic reticulum] + G10599 [endoplasmic reticulum]
   Genes: ALG8

469. GPI mannosyltransferase 4 (EC 2.4.1.-) (GPI mannosyltransferase IV) (GPI-MT-IV) (reversible) (No1)
   dolichyl phosphate [endoplasmic reticulum] + H+ [endoplasmic reticulum] + G00140 [endoplasmic reticulum] + 5.848e-07 prot_C5DLQ7 [cytoplasm] -> dolichyl D-mannosyl phosphate [endoplasmic reticulum] + G00149 [endoplasmic reticulum]
   Genes: SMP3

470. GPI mannosyltransferase 4 (EC 2.4.1.-) (GPI mannosyltransferase IV) (GPI-MT-IV) (No1)
   dolichyl D-mannosyl phosphate [endoplasmic reticulum] + G00149 [endoplasmic reticulum] + 5.848e-07 prot_C5DLQ7 [cytoplasm] -> dolichyl phosphate [endoplasmic reticulum] + H+ [endoplasmic reticulum] + G00140 [endoplasmic reticulum]
   Genes: SMP3

471. Dolichyl-diphosphooligosaccharide--protein glycosyltransferase subunit STT3 (Oligosaccharyl transferase subunit STT3) (EC 2.4.99.18)
   Protein asparagine + G00008 -> H+ + Dolichyl diphosphate + G00009  (endoplasmic reticulum)
   Genes: STT3

472. Dolichyl-diphosphooligosaccharide--protein glycosyltransferase subunit STT3 (Oligosaccharyl transferase subunit STT3) (EC 2.4.99.18) (reversible)
   H+ + Dolichyl diphosphate + G00009 -> Protein asparagine + G00008  (endoplasmic reticulum)
   Genes: STT3

473. Mannosyl-oligosaccharide glucosidase (EC 3.2.1.106) (Processing A-glucosidase I) (Glucosidase I)
   H2O + G00009 -> G00171 + D-glucose  (endoplasmic reticulum)
   Genes: CWH41

474. Glucosidase 2 subunit alpha (EC 3.2.1.84) (Alpha-glucosidase II subunit alpha) (Glucosidase II subunit alpha) (Reversal of TOR2 lethality protein 2)
   H2O + G00171 -> D-glucose + G00010  (endoplasmic reticulum)
   Genes: ROT2

475. Glucosidase 2 subunit alpha (EC 3.2.1.84) (Alpha-glucosidase II subunit alpha) (Glucosidase II subunit alpha) (Reversal of TOR2 lethality protein 2) (reversible)
   D-glucose + G00010 -> H2O + G00171  (endoplasmic reticulum)
   Genes: ROT2

476. Mannosyl-oligosaccharide glucosidase (EC 3.2.1.106) (Processing A-glucosidase I) (Glucosidase I) (reversible)
   G00171 + D-glucose -> H2O + G00009  (endoplasmic reticulum)
   Genes: CWH41

477. Glucosidase 2 subunit alpha (EC 3.2.1.84) (Alpha-glucosidase II subunit alpha) (Glucosidase II subunit alpha) (Reversal of TOR2 lethality protein 2) (reversible)
   D-glucose + G00011 -> H2O + G00010  (endoplasmic reticulum)
   Genes: ROT2

478. Glucosidase 2 subunit alpha (EC 3.2.1.84) (Alpha-glucosidase II subunit alpha) (Glucosidase II subunit alpha) (Reversal of TOR2 lethality protein 2)
   H2O + G00010 -> D-glucose + G00011  (endoplasmic reticulum)
   Genes: ROT2

479. Endoplasmic reticulum mannosyl-oligosaccharide 1,2-alpha-mannosidase (EC 3.2.1.113) (ER alpha-1,2-mannosidase) (Man(9)-alpha-mannosidase) (arm)
   4 H2O + G00011 -> pmet_r_4271  (endoplasmic reticulum)
   Genes: MNS1 or MNL2

480. Endoplasmic reticulum mannosyl-oligosaccharide 1,2-alpha-mannosidase (EC 3.2.1.113) (ER alpha-1,2-mannosidase) (Man(9)-alpha-mannosidase) (No1)
   pmet_r_4271 [endoplasmic reticulum] + 1.0288e-10 prot_C5DFU0 [cytoplasm] -> G00012 [endoplasmic reticulum] + 4 D-mannose [endoplasmic reticulum]
   Genes: MNS1

481. Endoplasmic reticulum mannosyl-oligosaccharide 1,2-alpha-mannosidase (EC 3.2.1.113) (ER alpha-1,2-mannosidase) (Man(9)-alpha-mannosidase) (reversible) (arm)
   G00012 + 4 D-mannose -> pmet_r_4271_REV  (endoplasmic reticulum)
   Genes: MNS1 or MNL2

482. Endoplasmic reticulum mannosyl-oligosaccharide 1,2-alpha-mannosidase (EC 3.2.1.113) (ER alpha-1,2-mannosidase) (Man(9)-alpha-mannosidase) (reversible) (No1)
   1.0288e-10 prot_C5DFU0 [cytoplasm] + pmet_r_4271_REV [endoplasmic reticulum] -> 4 H2O [endoplasmic reticulum] + G00011 [endoplasmic reticulum]
   Genes: MNS1

483. alpha 1,2-mannosyloligosaccharide alpha-D-mannohydrolase (arm)
   H2O + G00011 -> pmet_r_4272  (endoplasmic reticulum)
   Genes: MNS1 or MNL2

484. alpha 1,2-mannosyloligosaccharide alpha-D-mannohydrolase (No1)
   1.0288e-10 prot_C5DFU0 [cytoplasm] + pmet_r_4272 [endoplasmic reticulum] -> G10694 [endoplasmic reticulum] + D-mannose [endoplasmic reticulum]
   Genes: MNS1

485. Initiation-specific alpha-1,6-mannosyltransferase (EC 2.4.1.232) (Outer chain elongation protein 1)
   GDP-alpha-D-mannose + G10694 -> H+ + GDP + G01813  (endoplasmic reticulum)
   Genes: OCH1

486. Initiation-specific alpha-1,6-mannosyltransferase (EC 2.4.1.232) (Outer chain elongation protein 1) (reversible)
   H+ + GDP + G01813 -> GDP-alpha-D-mannose + G10694  (endoplasmic reticulum)
   Genes: OCH1

487. Alpha-1,3/1,6-mannosyltransferase ALG2 (EC 2.4.1.132) (EC 2.4.1.257) (Asparagine-linked glycosylation protein 2) (GDP-Man:Man(1)GlcNAc(2)-PP-Dol alpha-1,3-mannosyltransferase) (GDP-Man:Man(1)GlcNAc(2)-PP-dolichol mannosyltransferase) (GDP-Man:Man(2)GlcNAc(2)-PP-Dol alpha-1,6-mannosyltransferase)
   GDP-alpha-D-mannose + G00003 -> H+ + GDP + G00004  (endoplasmic reticulum)
   Genes: ALG2

488. GDP-D-mannose:D-Man-alpha-(1->3)-D-Man-beta-(1->4)-D-GlcNAc-beta-(1->4)-D-GlcNAc-diphosphodolichol alpha-6-mannosyltransferase, EC 2.4.1.132, 2.4.1.257
   GDP-alpha-D-mannose + G00004 -> H+ + GDP + G00005  (endoplasmic reticulum)
   Genes: ALG2

489. GDP-mannose:glycolipid 1,2-alpha-D-mannosyltransferase, EC 2.4.1.131
   2 GDP-alpha-D-mannose + G00005 -> 2 H+ + 2 GDP + G10526  (endoplasmic reticulum)
   Genes: ALG11

490. GDP-mannose:glycolipid 1,2-alpha-D-mannosyltransferase, EC 2.4.1.131
   2 GDP-alpha-D-mannose + G10526 -> 2 H+ + 2 GDP + G00006  (endoplasmic reticulum)
   Genes: ALG11

491. GDP-mannose:glycolipid 1,2-alpha-D-mannosyltransferase (reversible), EC 2.4.1.131
   2 H+ + 2 GDP + G00006 -> 2 GDP-alpha-D-mannose + G10526  (endoplasmic reticulum)
   Genes: ALG11

492. GDP-mannose:glycolipid 1,2-alpha-D-mannosyltransferase (reversible), EC 2.4.1.131
   2 H+ + 2 GDP + G10526 -> 2 GDP-alpha-D-mannose + G00005  (endoplasmic reticulum)
   Genes: ALG11

493. GDP-D-mannose:D-Man-alpha-(1->3)-D-Man-beta-(1->4)-D-GlcNAc-beta-(1->4)-D-GlcNAc-diphosphodolichol alpha-6-mannosyltransferase (reversible), EC 2.4.1.132, 2.4.1.257
   H+ + GDP + G00005 -> GDP-alpha-D-mannose + G00004  (endoplasmic reticulum)
   Genes: ALG2

494. Alpha-1,3/1,6-mannosyltransferase ALG2 (EC 2.4.1.132) (EC 2.4.1.257) (Asparagine-linked glycosylation protein 2) (GDP-Man:Man(1)GlcNAc(2)-PP-Dol alpha-1,3-mannosyltransferase) (GDP-Man:Man(1)GlcNAc(2)-PP-dolichol mannosyltransferase) (GDP-Man:Man(2)GlcNAc(2)-PP-Dol alpha-1,6-mannosyltransferase) (reversible)
   H+ + GDP + G00004 -> GDP-alpha-D-mannose + G00003  (endoplasmic reticulum)
   Genes: ALG2

495. alpha 1,2-mannosyloligosaccharide alpha-D-mannohydrolase (reversible) (arm)
   G10694 + D-mannose -> pmet_r_4272_REV  (endoplasmic reticulum)
   Genes: MNS1 or MNL2

496. alpha 1,2-mannosyloligosaccharide alpha-D-mannohydrolase (reversible) (No1)
   1.0288e-10 prot_C5DFU0 [cytoplasm] + pmet_r_4272_REV [endoplasmic reticulum] -> H2O [endoplasmic reticulum] + G00011 [endoplasmic reticulum]
   Genes: MNS1

497. alpha 1,2-mannosyloligosaccharide alpha-D-mannohydrolase (reversible) (No2)
   1.0288e-10 prot_C5DNN1 [cytoplasm] + pmet_r_4272_REV [endoplasmic reticulum] -> H2O [endoplasmic reticulum] + G00011 [endoplasmic reticulum]
   Genes: MNL2

498. alpha 1,2-mannosyloligosaccharide alpha-D-mannohydrolase (No2)
   1.0288e-10 prot_C5DNN1 [cytoplasm] + pmet_r_4272 [endoplasmic reticulum] -> G10694 [endoplasmic reticulum] + D-mannose [endoplasmic reticulum]
   Genes: MNL2

499. Endoplasmic reticulum mannosyl-oligosaccharide 1,2-alpha-mannosidase (EC 3.2.1.113) (ER alpha-1,2-mannosidase) (Man(9)-alpha-mannosidase) (reversible) (No2)
   1.0288e-10 prot_C5DNN1 [cytoplasm] + pmet_r_4271_REV [endoplasmic reticulum] -> 4 H2O [endoplasmic reticulum] + G00011 [endoplasmic reticulum]
   Genes: MNL2

500. Endoplasmic reticulum mannosyl-oligosaccharide 1,2-alpha-mannosidase (EC 3.2.1.113) (ER alpha-1,2-mannosidase) (Man(9)-alpha-mannosidase) (No2)
   pmet_r_4271 [endoplasmic reticulum] + 1.0288e-10 prot_C5DNN1 [cytoplasm] -> G00012 [endoplasmic reticulum] + 4 D-mannose [endoplasmic reticulum]
   Genes: MNL2

501. UDP-D-glucose transport (reversible)
   UDP-D-glucose [endoplasmic reticulum] -> UDP-D-glucose [cytoplasm]

502. 1,6-beta-glucan synthase
   UDP-D-glucose [cytoplasm] -> (1->6)-beta-D-glucan [cell envelope] + H+ [cytoplasm] + UDP [cytoplasm]
   Genes: SKN1 or KRE6

503. carbohydrate pseudoreaction
   0.748515 (1->3)-beta-D-glucan [cell envelope] + 0.250092 (1->6)-beta-D-glucan [cell envelope] + 0.361415 glycogen [cytoplasm] + 0.71094 mannan [cytoplasm] + 0.138276 trehalose [cytoplasm] -> carbohydrate [cytoplasm]

504. UDP-D-glucose transport
   UDP-D-glucose [cytoplasm] -> UDP-D-glucose [endoplasmic reticulum]

505. UDP-glucose:ergosterol glucosyltransferase (No1)
   ergosterol + UDP-D-glucose + 5.848e-07 prot_C5DK62 -> ergosterol 3-beta-D-glucoside + H+ + UDP  (cytoplasm)
   Genes: ATG26

506. nucleoside-diphosphatase (GDP), Golgi, EC 3.6.1.42
   GDP + H2O -> GMP + H+ + phosphate  (Golgi)
   Genes: GDA1

507. GDP-mannose antiport
   GDP-alpha-D-mannose [cytoplasm] + GMP [Golgi] -> GDP-alpha-D-mannose [Golgi] + GMP [cytoplasm]
   Genes: VRG4

508. MIPC synthase, EC 2.-.-.-, 2.4.-.-
   GDP-alpha-D-mannose + inositol-P-ceramide A (C24) -> GDP + mannosylinositol phosphorylceramide A (C24)  (Golgi)
   Genes: (CSG2 and CSH1) or (CSG2 and SUR1)

509. inositolphosphotransferase (PI (1-16:0, 2-16:1) MIPC-A (C24)), EC 2.-.-.-
   mannosylinositol phosphorylceramide A (C24) [Golgi] + 1-phosphatidyl-1D-myo-inositol (1-16:0, 2-16:1) [Golgi membrane] -> inositol phosphomannosylinositol phosphoceramide A (C24) [Golgi] + diglyceride (1-16:0, 2-16:1) [Golgi membrane]
   Genes: IPT1

510. inositol phosphomannosylinositol phosphoceramide A (C24) [Golgi] SLIME rxn
   inositol phosphomannosylinositol phosphoceramide A (C24) [Golgi] -> 1.29853 inositol phosphomannosylinositol phosphoceramide backbone [Golgi] + 0.284483 C18:0 chain [cytoplasm] + 0.368644 C24:0 chain [cytoplasm]

511. inositol phosphomannosylinositol phosphoceramide transport
   inositol phosphomannosylinositol phosphoceramide backbone [Golgi] -> inositol phosphomannosylinositol phosphoceramide backbone [cytoplasm]

512. lipid chain pseudoreaction
   0.00808584 C16:0 chain + 0.0237302 C16:1 chain + 0.00226632 C18:0 chain + 0.00870664 C18:1 chain -> lipid chain  (cytoplasm)

513. lipid pseudoreaction - merge
   lipid backbone + lipid chain -> lipid  (cytoplasm)

514. M(IP)2C transport
   inositol phosphomannosylinositol phosphoceramide A (C24) [Golgi] -> inositol phosphomannosylinositol phosphoceramide A (C24) [endoplasmic reticulum]

515. M(IP)2C transport (reversible)
   inositol phosphomannosylinositol phosphoceramide A (C24) [endoplasmic reticulum] -> inositol phosphomannosylinositol phosphoceramide A (C24) [Golgi]

516. diglyceride (1-16:0, 2-16:1) transport, ER membrane-Golgi membrane (reversible)
   diglyceride (1-16:0, 2-16:1) [Golgi membrane] -> diglyceride (1-16:0, 2-16:1) [endoplasmic reticulum membrane]

517. diglyceride (1-16:0, 2-16:1) transport, ER membrane-Golgi membrane
   diglyceride (1-16:0, 2-16:1) [endoplasmic reticulum membrane] -> diglyceride (1-16:0, 2-16:1) [Golgi membrane]

518. diglyceride (1-16:0, 2-16:1) [endoplasmic reticulum membrane] SLIME rxn
   diglyceride (1-16:0, 2-16:1) [endoplasmic reticulum membrane] -> 0.568922 diglyceride backbone [endoplasmic reticulum membrane] + 0.256429 C16:0 chain [cytoplasm] + 0.254413 C16:1 chain [cytoplasm]

519. diglyceride transport
   diglyceride backbone [endoplasmic reticulum membrane] -> diglyceride backbone [cytoplasm]

520. diglyceride (1-16:0, 2-16:1) transport, cytoplasm-ER membrane (reversible)
   diglyceride (1-16:0, 2-16:1) [endoplasmic reticulum membrane] -> diglyceride (1-16:0, 2-16:1) [cytoplasm]

521. diglyceride (1-16:0, 2-16:1) transport, cytoplasm-ER membrane
   diglyceride (1-16:0, 2-16:1) [cytoplasm] -> diglyceride (1-16:0, 2-16:1) [endoplasmic reticulum membrane]

522. diglyceride (1-16:0, 2-16:1) transport, cytoplasm-lipid particle
   diglyceride (1-16:0, 2-16:1) [cytoplasm] -> diglyceride (1-16:0, 2-16:1) [lipid particle]

523. diglyceride (1-16:0, 2-16:1) transport, cytoplasm-lipid particle (reversible)
   diglyceride (1-16:0, 2-16:1) [lipid particle] -> diglyceride (1-16:0, 2-16:1) [cytoplasm]

524. diglyceride (1-16:0, 2-16:1) transport, nucleus-cytoplasm (reversible)
   diglyceride (1-16:0, 2-16:1) [cytoplasm] -> diglyceride (1-16:0, 2-16:1) [nucleus]

525. diglyceride (1-16:0, 2-16:1) transport, nucleus-cytoplasm
   diglyceride (1-16:0, 2-16:1) [nucleus] -> diglyceride (1-16:0, 2-16:1) [cytoplasm]

526. diglyceride (1-16:0, 2-16:1) transport, mitochondrial membrane-cytoplasm (reversible)
   diglyceride (1-16:0, 2-16:1) [cytoplasm] -> diglyceride (1-16:0, 2-16:1) [mitochondrial membrane]

527. diglyceride (1-16:0, 2-16:1) transport, mitochondrial membrane-cytoplasm
   diglyceride (1-16:0, 2-16:1) [mitochondrial membrane] -> diglyceride (1-16:0, 2-16:1) [cytoplasm]

528. inositolphosphotransferase (PI (1-16:1, 2-16:1) MIPC-A (C24)), EC 2.-.-.-
   mannosylinositol phosphorylceramide A (C24) [Golgi] + 1-phosphatidyl-1D-myo-inositol (1-16:1, 2-16:1) [Golgi membrane] -> inositol phosphomannosylinositol phosphoceramide A (C24) [Golgi] + diglyceride (1-16:1, 2-16:1) [Golgi membrane]
   Genes: IPT1

529. diglyceride (1-16:1, 2-16:1) transport, ER membrane-Golgi membrane (reversible)
   diglyceride (1-16:1, 2-16:1) [Golgi membrane] -> diglyceride (1-16:1, 2-16:1) [endoplasmic reticulum membrane]

530. diglyceride (1-16:1, 2-16:1) transport, ER membrane-Golgi membrane
   diglyceride (1-16:1, 2-16:1) [endoplasmic reticulum membrane] -> diglyceride (1-16:1, 2-16:1) [Golgi membrane]

531. diglyceride (1-16:1, 2-16:1) [endoplasmic reticulum membrane] SLIME rxn
   diglyceride (1-16:1, 2-16:1) [endoplasmic reticulum membrane] -> 0.56489 diglyceride backbone [endoplasmic reticulum membrane] + 0.508826 C16:1 chain [cytoplasm]

532. diglyceride (1-16:1, 2-16:1) transport, cytoplasm-ER membrane (reversible)
   diglyceride (1-16:1, 2-16:1) [endoplasmic reticulum membrane] -> diglyceride (1-16:1, 2-16:1) [cytoplasm]

533. diglyceride (1-16:1, 2-16:1) transport, cytoplasm-ER membrane
   diglyceride (1-16:1, 2-16:1) [cytoplasm] -> diglyceride (1-16:1, 2-16:1) [endoplasmic reticulum membrane]

534. diglyceride (1-16:1, 2-16:1) transport, cytoplasm-lipid particle
   diglyceride (1-16:1, 2-16:1) [cytoplasm] -> diglyceride (1-16:1, 2-16:1) [lipid particle]

535. diglyceride (1-16:1, 2-16:1) transport, cytoplasm-lipid particle (reversible)
   diglyceride (1-16:1, 2-16:1) [lipid particle] -> diglyceride (1-16:1, 2-16:1) [cytoplasm]

536. diglyceride (1-16:1, 2-16:1) transport, nucleus-cytoplasm (reversible)
   diglyceride (1-16:1, 2-16:1) [cytoplasm] -> diglyceride (1-16:1, 2-16:1) [nucleus]

537. diglyceride (1-16:1, 2-16:1) transport, nucleus-cytoplasm
   diglyceride (1-16:1, 2-16:1) [nucleus] -> diglyceride (1-16:1, 2-16:1) [cytoplasm]

538. diglyceride (1-16:1, 2-16:1) transport, mitochondrial membrane-cytoplasm (reversible)
   diglyceride (1-16:1, 2-16:1) [cytoplasm] -> diglyceride (1-16:1, 2-16:1) [mitochondrial membrane]

539. diglyceride (1-16:1, 2-16:1) transport, mitochondrial membrane-cytoplasm
   diglyceride (1-16:1, 2-16:1) [mitochondrial membrane] -> diglyceride (1-16:1, 2-16:1) [cytoplasm]

540. inositolphosphotransferase (PI (1-18:0, 2-16:1) MIPC-A (C24)), EC 2.-.-.-
   mannosylinositol phosphorylceramide A (C24) [Golgi] + 1-phosphatidyl-1D-myo-inositol (1-18:0, 2-16:1) [Golgi membrane] -> inositol phosphomannosylinositol phosphoceramide A (C24) [Golgi] + diglyceride (1-18:0, 2-16:1) [Golgi membrane]
   Genes: IPT1

541. diglyceride (1-18:0, 2-16:1) transport, ER membrane-Golgi membrane (reversible)
   diglyceride (1-18:0, 2-16:1) [Golgi membrane] -> diglyceride (1-18:0, 2-16:1) [endoplasmic reticulum membrane]

542. diglyceride (1-18:0, 2-16:1) transport, ER membrane-Golgi membrane
   diglyceride (1-18:0, 2-16:1) [endoplasmic reticulum membrane] -> diglyceride (1-18:0, 2-16:1) [Golgi membrane]

543. diglyceride (1-18:0, 2-16:1) [endoplasmic reticulum membrane] SLIME rxn
   diglyceride (1-18:0, 2-16:1) [endoplasmic reticulum membrane] -> 0.59496 diglyceride backbone [endoplasmic reticulum membrane] + 0.254413 C16:1 chain [cytoplasm] + 0.284483 C18:0 chain [cytoplasm]

544. diglyceride (1-18:0, 2-16:1) transport, cytoplasm-ER membrane (reversible)
   diglyceride (1-18:0, 2-16:1) [endoplasmic reticulum membrane] -> diglyceride (1-18:0, 2-16:1) [cytoplasm]

545. diglyceride (1-18:0, 2-16:1) transport, cytoplasm-ER membrane
   diglyceride (1-18:0, 2-16:1) [cytoplasm] -> diglyceride (1-18:0, 2-16:1) [endoplasmic reticulum membrane]

546. diglyceride (1-18:0, 2-16:1) transport, cytoplasm-lipid particle
   diglyceride (1-18:0, 2-16:1) [cytoplasm] -> diglyceride (1-18:0, 2-16:1) [lipid particle]

547. diglyceride (1-18:0, 2-16:1) transport, cytoplasm-lipid particle (reversible)
   diglyceride (1-18:0, 2-16:1) [lipid particle] -> diglyceride (1-18:0, 2-16:1) [cytoplasm]

548. diglyceride (1-18:0, 2-16:1) transport, nucleus-cytoplasm (reversible)
   diglyceride (1-18:0, 2-16:1) [cytoplasm] -> diglyceride (1-18:0, 2-16:1) [nucleus]

549. diglyceride (1-18:0, 2-16:1) transport, nucleus-cytoplasm
   diglyceride (1-18:0, 2-16:1) [nucleus] -> diglyceride (1-18:0, 2-16:1) [cytoplasm]

550. diglyceride (1-18:0, 2-16:1) transport, mitochondrial membrane-cytoplasm (reversible)
   diglyceride (1-18:0, 2-16:1) [cytoplasm] -> diglyceride (1-18:0, 2-16:1) [mitochondrial membrane]

551. diglyceride (1-18:0, 2-16:1) transport, mitochondrial membrane-cytoplasm
   diglyceride (1-18:0, 2-16:1) [mitochondrial membrane] -> diglyceride (1-18:0, 2-16:1) [cytoplasm]

552. inositolphosphotransferase (PI (1-18:1, 2-16:1) MIPC-A (C24)), EC 2.-.-.-
   mannosylinositol phosphorylceramide A (C24) [Golgi] + 1-phosphatidyl-1D-myo-inositol (1-18:1, 2-16:1) [Golgi membrane] -> inositol phosphomannosylinositol phosphoceramide A (C24) [Golgi] + diglyceride (1-18:1, 2-16:1) [Golgi membrane]
   Genes: IPT1

553. diglyceride (1-18:1, 2-16:1) transport, ER membrane-Golgi membrane (reversible)
   diglyceride (1-18:1, 2-16:1) [Golgi membrane] -> diglyceride (1-18:1, 2-16:1) [endoplasmic reticulum membrane]

554. diglyceride (1-18:1, 2-16:1) transport, ER membrane-Golgi membrane
   diglyceride (1-18:1, 2-16:1) [endoplasmic reticulum membrane] -> diglyceride (1-18:1, 2-16:1) [Golgi membrane]

555. diglyceride (1-18:1, 2-16:1) [endoplasmic reticulum membrane] SLIME rxn
   diglyceride (1-18:1, 2-16:1) [endoplasmic reticulum membrane] -> 0.592944 diglyceride backbone [endoplasmic reticulum membrane] + 0.254413 C16:1 chain [cytoplasm] + 0.282467 C18:1 chain [cytoplasm]

556. diglyceride (1-18:1, 2-16:1) transport, cytoplasm-ER membrane (reversible)
   diglyceride (1-18:1, 2-16:1) [endoplasmic reticulum membrane] -> diglyceride (1-18:1, 2-16:1) [cytoplasm]

557. diglyceride (1-18:1, 2-16:1) transport, cytoplasm-ER membrane
   diglyceride (1-18:1, 2-16:1) [cytoplasm] -> diglyceride (1-18:1, 2-16:1) [endoplasmic reticulum membrane]

558. diglyceride (1-18:1, 2-16:1) transport, cytoplasm-lipid particle
   diglyceride (1-18:1, 2-16:1) [cytoplasm] -> diglyceride (1-18:1, 2-16:1) [lipid particle]

559. diglyceride (1-18:1, 2-16:1) transport, cytoplasm-lipid particle (reversible)
   diglyceride (1-18:1, 2-16:1) [lipid particle] -> diglyceride (1-18:1, 2-16:1) [cytoplasm]

560. diglyceride (1-18:1, 2-16:1) transport, nucleus-cytoplasm (reversible)
   diglyceride (1-18:1, 2-16:1) [cytoplasm] -> diglyceride (1-18:1, 2-16:1) [nucleus]

561. diglyceride (1-18:1, 2-16:1) transport, nucleus-cytoplasm
   diglyceride (1-18:1, 2-16:1) [nucleus] -> diglyceride (1-18:1, 2-16:1) [cytoplasm]

562. diglyceride (1-18:1, 2-16:1) transport, mitochondrial membrane-cytoplasm (reversible)
   diglyceride (1-18:1, 2-16:1) [cytoplasm] -> diglyceride (1-18:1, 2-16:1) [mitochondrial membrane]

563. diglyceride (1-18:1, 2-16:1) transport, mitochondrial membrane-cytoplasm
   diglyceride (1-18:1, 2-16:1) [mitochondrial membrane] -> diglyceride (1-18:1, 2-16:1) [cytoplasm]

564. inositolphosphotransferase (PI (1-16:0, 2-18:1) MIPC-A (C24)), EC 2.-.-.-
   mannosylinositol phosphorylceramide A (C24) [Golgi] + 1-phosphatidyl-1D-myo-inositol (1-16:0, 2-18:1) [Golgi membrane] -> inositol phosphomannosylinositol phosphoceramide A (C24) [Golgi] + diglyceride (1-16:0, 2-18:1) [Golgi membrane]
   Genes: IPT1

565. diglyceride (1-16:0, 2-18:1) transport, ER membrane-Golgi membrane (reversible)
   diglyceride (1-16:0, 2-18:1) [Golgi membrane] -> diglyceride (1-16:0, 2-18:1) [endoplasmic reticulum membrane]

566. diglyceride (1-16:0, 2-18:1) transport, ER membrane-Golgi membrane
   diglyceride (1-16:0, 2-18:1) [endoplasmic reticulum membrane] -> diglyceride (1-16:0, 2-18:1) [Golgi membrane]

567. diglyceride (1-16:0, 2-18:1) [endoplasmic reticulum membrane] SLIME rxn
   diglyceride (1-16:0, 2-18:1) [endoplasmic reticulum membrane] -> 0.59496 diglyceride backbone [endoplasmic reticulum membrane] + 0.256429 C16:0 chain [cytoplasm] + 0.282467 C18:1 chain [cytoplasm]

568. diglyceride (1-16:0, 2-18:1) transport, cytoplasm-ER membrane (reversible)
   diglyceride (1-16:0, 2-18:1) [endoplasmic reticulum membrane] -> diglyceride (1-16:0, 2-18:1) [cytoplasm]

569. diglyceride (1-16:0, 2-18:1) transport, cytoplasm-ER membrane
   diglyceride (1-16:0, 2-18:1) [cytoplasm] -> diglyceride (1-16:0, 2-18:1) [endoplasmic reticulum membrane]

570. diglyceride (1-16:0, 2-18:1) transport, cytoplasm-lipid particle
   diglyceride (1-16:0, 2-18:1) [cytoplasm] -> diglyceride (1-16:0, 2-18:1) [lipid particle]

571. diglyceride (1-16:0, 2-18:1) transport, cytoplasm-lipid particle (reversible)
   diglyceride (1-16:0, 2-18:1) [lipid particle] -> diglyceride (1-16:0, 2-18:1) [cytoplasm]

572. diglyceride (1-16:0, 2-18:1) transport, nucleus-cytoplasm (reversible)
   diglyceride (1-16:0, 2-18:1) [cytoplasm] -> diglyceride (1-16:0, 2-18:1) [nucleus]

573. diglyceride (1-16:0, 2-18:1) transport, nucleus-cytoplasm
   diglyceride (1-16:0, 2-18:1) [nucleus] -> diglyceride (1-16:0, 2-18:1) [cytoplasm]

574. diglyceride (1-16:0, 2-18:1) transport, mitochondrial membrane-cytoplasm (reversible)
   diglyceride (1-16:0, 2-18:1) [cytoplasm] -> diglyceride (1-16:0, 2-18:1) [mitochondrial membrane]

575. diglyceride (1-16:0, 2-18:1) transport, mitochondrial membrane-cytoplasm
   diglyceride (1-16:0, 2-18:1) [mitochondrial membrane] -> diglyceride (1-16:0, 2-18:1) [cytoplasm]

576. inositolphosphotransferase (PI (1-16:1, 2-18:1) MIPC-A (C24)), EC 2.-.-.-
   mannosylinositol phosphorylceramide A (C24) [Golgi] + 1-phosphatidyl-1D-myo-inositol (1-16:1, 2-18:1) [Golgi membrane] -> inositol phosphomannosylinositol phosphoceramide A (C24) [Golgi] + diglyceride (1-16:1, 2-18:1) [Golgi membrane]
   Genes: IPT1

577. diglyceride (1-16:1, 2-18:1) transport, ER membrane-Golgi membrane (reversible)
   diglyceride (1-16:1, 2-18:1) [Golgi membrane] -> diglyceride (1-16:1, 2-18:1) [endoplasmic reticulum membrane]

578. diglyceride (1-16:1, 2-18:1) transport, ER membrane-Golgi membrane
   diglyceride (1-16:1, 2-18:1) [endoplasmic reticulum membrane] -> diglyceride (1-16:1, 2-18:1) [Golgi membrane]

579. diglyceride (1-16:1, 2-18:1) [endoplasmic reticulum membrane] SLIME rxn
   diglyceride (1-16:1, 2-18:1) [endoplasmic reticulum membrane] -> 0.592944 diglyceride backbone [endoplasmic reticulum membrane] + 0.254413 C16:1 chain [cytoplasm] + 0.282467 C18:1 chain [cytoplasm]

580. diglyceride (1-16:1, 2-18:1) transport, cytoplasm-ER membrane (reversible)
   diglyceride (1-16:1, 2-18:1) [endoplasmic reticulum membrane] -> diglyceride (1-16:1, 2-18:1) [cytoplasm]

581. diglyceride (1-16:1, 2-18:1) transport, cytoplasm-ER membrane
   diglyceride (1-16:1, 2-18:1) [cytoplasm] -> diglyceride (1-16:1, 2-18:1) [endoplasmic reticulum membrane]

582. diglyceride (1-16:1, 2-18:1) transport, cytoplasm-lipid particle
   diglyceride (1-16:1, 2-18:1) [cytoplasm] -> diglyceride (1-16:1, 2-18:1) [lipid particle]

583. diglyceride (1-16:1, 2-18:1) transport, cytoplasm-lipid particle (reversible)
   diglyceride (1-16:1, 2-18:1) [lipid particle] -> diglyceride (1-16:1, 2-18:1) [cytoplasm]

584. diglyceride (1-16:1, 2-18:1) transport, nucleus-cytoplasm (reversible)
   diglyceride (1-16:1, 2-18:1) [cytoplasm] -> diglyceride (1-16:1, 2-18:1) [nucleus]

585. diglyceride (1-16:1, 2-18:1) transport, nucleus-cytoplasm
   diglyceride (1-16:1, 2-18:1) [nucleus] -> diglyceride (1-16:1, 2-18:1) [cytoplasm]

586. diglyceride (1-16:1, 2-18:1) transport, mitochondrial membrane-cytoplasm (reversible)
   diglyceride (1-16:1, 2-18:1) [cytoplasm] -> diglyceride (1-16:1, 2-18:1) [mitochondrial membrane]

587. diglyceride (1-16:1, 2-18:1) transport, mitochondrial membrane-cytoplasm
   diglyceride (1-16:1, 2-18:1) [mitochondrial membrane] -> diglyceride (1-16:1, 2-18:1) [cytoplasm]

588. inositolphosphotransferase (PI (1-18:0, 2-18:1) MIPC-A (C24)), EC 2.-.-.-
   mannosylinositol phosphorylceramide A (C24) [Golgi] + 1-phosphatidyl-1D-myo-inositol (1-18:0, 2-18:1) [Golgi membrane] -> inositol phosphomannosylinositol phosphoceramide A (C24) [Golgi] + diglyceride (1-18:0, 2-18:1) [Golgi membrane]
   Genes: IPT1

589. diglyceride (1-18:0, 2-18:1) transport, ER membrane-Golgi membrane (reversible)
   diglyceride (1-18:0, 2-18:1) [Golgi membrane] -> diglyceride (1-18:0, 2-18:1) [endoplasmic reticulum membrane]

590. diglyceride (1-18:0, 2-18:1) transport, ER membrane-Golgi membrane
   diglyceride (1-18:0, 2-18:1) [endoplasmic reticulum membrane] -> diglyceride (1-18:0, 2-18:1) [Golgi membrane]

591. diglyceride (1-18:0, 2-18:1) [endoplasmic reticulum membrane] SLIME rxn
   diglyceride (1-18:0, 2-18:1) [endoplasmic reticulum membrane] -> 0.623014 diglyceride backbone [endoplasmic reticulum membrane] + 0.284483 C18:0 chain [cytoplasm] + 0.282467 C18:1 chain [cytoplasm]

592. diglyceride (1-18:0, 2-18:1) transport, cytoplasm-ER membrane (reversible)
   diglyceride (1-18:0, 2-18:1) [endoplasmic reticulum membrane] -> diglyceride (1-18:0, 2-18:1) [cytoplasm]

593. diglyceride (1-18:0, 2-18:1) transport, cytoplasm-ER membrane
   diglyceride (1-18:0, 2-18:1) [cytoplasm] -> diglyceride (1-18:0, 2-18:1) [endoplasmic reticulum membrane]

594. diglyceride (1-18:0, 2-18:1) transport, cytoplasm-lipid particle
   diglyceride (1-18:0, 2-18:1) [cytoplasm] -> diglyceride (1-18:0, 2-18:1) [lipid particle]

595. diglyceride (1-18:0, 2-18:1) transport, cytoplasm-lipid particle (reversible)
   diglyceride (1-18:0, 2-18:1) [lipid particle] -> diglyceride (1-18:0, 2-18:1) [cytoplasm]

596. diglyceride (1-18:0, 2-18:1) transport, nucleus-cytoplasm (reversible)
   diglyceride (1-18:0, 2-18:1) [cytoplasm] -> diglyceride (1-18:0, 2-18:1) [nucleus]

597. diglyceride (1-18:0, 2-18:1) transport, nucleus-cytoplasm
   diglyceride (1-18:0, 2-18:1) [nucleus] -> diglyceride (1-18:0, 2-18:1) [cytoplasm]

598. inositolphosphotransferase (PI (1-18:1, 2-18:1) MIPC-A (C24)), EC 2.-.-.-
   mannosylinositol phosphorylceramide A (C24) [Golgi] + 1-phosphatidyl-1D-myo-inositol (1-18:1, 2-18:1) [Golgi membrane] -> inositol phosphomannosylinositol phosphoceramide A (C24) [Golgi] + diglyceride (1-18:1, 2-18:1) [Golgi membrane]
   Genes: IPT1

599. diglyceride (1-18:1, 2-18:1) transport, ER membrane-Golgi membrane (reversible)
   diglyceride (1-18:1, 2-18:1) [Golgi membrane] -> diglyceride (1-18:1, 2-18:1) [endoplasmic reticulum membrane]

600. diglyceride (1-18:1, 2-18:1) transport, ER membrane-Golgi membrane
   diglyceride (1-18:1, 2-18:1) [endoplasmic reticulum membrane] -> diglyceride (1-18:1, 2-18:1) [Golgi membrane]

601. diglyceride (1-18:1, 2-18:1) [endoplasmic reticulum membrane] SLIME rxn
   diglyceride (1-18:1, 2-18:1) [endoplasmic reticulum membrane] -> 0.620998 diglyceride backbone [endoplasmic reticulum membrane] + 0.564934 C18:1 chain [cytoplasm]

602. diglyceride (1-18:1, 2-18:1) transport, cytoplasm-ER membrane (reversible)
   diglyceride (1-18:1, 2-18:1) [endoplasmic reticulum membrane] -> diglyceride (1-18:1, 2-18:1) [cytoplasm]

603. diglyceride (1-18:1, 2-18:1) transport, cytoplasm-ER membrane
   diglyceride (1-18:1, 2-18:1) [cytoplasm] -> diglyceride (1-18:1, 2-18:1) [endoplasmic reticulum membrane]

604. diglyceride (1-18:1, 2-18:1) transport, cytoplasm-lipid particle
   diglyceride (1-18:1, 2-18:1) [cytoplasm] -> diglyceride (1-18:1, 2-18:1) [lipid particle]

605. diglyceride (1-18:1, 2-18:1) transport, cytoplasm-lipid particle (reversible)
   diglyceride (1-18:1, 2-18:1) [lipid particle] -> diglyceride (1-18:1, 2-18:1) [cytoplasm]

606. diglyceride (1-18:1, 2-18:1) transport, nucleus-cytoplasm (reversible)
   diglyceride (1-18:1, 2-18:1) [cytoplasm] -> diglyceride (1-18:1, 2-18:1) [nucleus]

607. diglyceride (1-18:1, 2-18:1) transport, nucleus-cytoplasm
   diglyceride (1-18:1, 2-18:1) [nucleus] -> diglyceride (1-18:1, 2-18:1) [cytoplasm]

608. mannosylinositol phosphorylceramide A (C24) [Golgi] SLIME rxn
   mannosylinositol phosphorylceramide A (C24) [Golgi] -> 1.05641 mannosylinositol phosphorylceramide backbone [Golgi] + 0.284483 C18:0 chain [cytoplasm] + 0.368644 C24:0 chain [cytoplasm]

609. mannosylinositol phosphorylceramide transport
   mannosylinositol phosphorylceramide backbone [Golgi] -> mannosylinositol phosphorylceramide backbone [cytoplasm]

610. MIPC transport
   mannosylinositol phosphorylceramide A (C24) [Golgi] -> mannosylinositol phosphorylceramide A (C24) [endoplasmic reticulum]

611. MIPC transport (reversible)
   mannosylinositol phosphorylceramide A (C24) [endoplasmic reticulum] -> mannosylinositol phosphorylceramide A (C24) [Golgi]

612. MIPC synthase, EC 2.-.-.-, 2.4.-.-
   GDP-alpha-D-mannose + inositol-P-ceramide A (C26) -> GDP + mannosylinositol phosphorylceramide A (C26)  (Golgi)
   Genes: (CSG2 and CSH1) or (CSG2 and SUR1)

613. inositolphosphotransferase (PI (1-16:0, 2-16:1) MIPC-A (C26)), EC 2.-.-.-
   mannosylinositol phosphorylceramide A (C26) [Golgi] + 1-phosphatidyl-1D-myo-inositol (1-16:0, 2-16:1) [Golgi membrane] -> inositol phosphomannosylinositol phosphoceramide A (C26) [Golgi] + diglyceride (1-16:0, 2-16:1) [Golgi membrane]
   Genes: IPT1

614. inositol phosphomannosylinositol phosphoceramide A (C26) [Golgi] SLIME rxn
   inositol phosphomannosylinositol phosphoceramide A (C26) [Golgi] -> 1.32658 inositol phosphomannosylinositol phosphoceramide backbone [Golgi] + 0.284483 C18:0 chain [cytoplasm] + 0.396698 C26:0 chain [cytoplasm]

615. M(IP)2C transport
   inositol phosphomannosylinositol phosphoceramide A (C26) [Golgi] -> inositol phosphomannosylinositol phosphoceramide A (C26) [endoplasmic reticulum]

616. M(IP)2C transport (reversible)
   inositol phosphomannosylinositol phosphoceramide A (C26) [endoplasmic reticulum] -> inositol phosphomannosylinositol phosphoceramide A (C26) [Golgi]

617. inositolphosphotransferase (PI (1-16:1, 2-16:1) MIPC-A (C26)), EC 2.-.-.-
   mannosylinositol phosphorylceramide A (C26) [Golgi] + 1-phosphatidyl-1D-myo-inositol (1-16:1, 2-16:1) [Golgi membrane] -> inositol phosphomannosylinositol phosphoceramide A (C26) [Golgi] + diglyceride (1-16:1, 2-16:1) [Golgi membrane]
   Genes: IPT1

618. inositolphosphotransferase (PI (1-18:0, 2-16:1) MIPC-A (C26)), EC 2.-.-.-
   mannosylinositol phosphorylceramide A (C26) [Golgi] + 1-phosphatidyl-1D-myo-inositol (1-18:0, 2-16:1) [Golgi membrane] -> inositol phosphomannosylinositol phosphoceramide A (C26) [Golgi] + diglyceride (1-18:0, 2-16:1) [Golgi membrane]
   Genes: IPT1

619. inositolphosphotransferase (PI (1-18:1, 2-16:1) MIPC-A (C26)), EC 2.-.-.-
   mannosylinositol phosphorylceramide A (C26) [Golgi] + 1-phosphatidyl-1D-myo-inositol (1-18:1, 2-16:1) [Golgi membrane] -> inositol phosphomannosylinositol phosphoceramide A (C26) [Golgi] + diglyceride (1-18:1, 2-16:1) [Golgi membrane]
   Genes: IPT1

620. inositolphosphotransferase (PI (1-16:0, 2-18:1) MIPC-A (C26)), EC 2.-.-.-
   mannosylinositol phosphorylceramide A (C26) [Golgi] + 1-phosphatidyl-1D-myo-inositol (1-16:0, 2-18:1) [Golgi membrane] -> inositol phosphomannosylinositol phosphoceramide A (C26) [Golgi] + diglyceride (1-16:0, 2-18:1) [Golgi membrane]
   Genes: IPT1

621. inositolphosphotransferase (PI (1-16:1, 2-18:1) MIPC-A (C26)), EC 2.-.-.-
   mannosylinositol phosphorylceramide A (C26) [Golgi] + 1-phosphatidyl-1D-myo-inositol (1-16:1, 2-18:1) [Golgi membrane] -> inositol phosphomannosylinositol phosphoceramide A (C26) [Golgi] + diglyceride (1-16:1, 2-18:1) [Golgi membrane]
   Genes: IPT1

622. inositolphosphotransferase (PI (1-18:0, 2-18:1) MIPC-A (C26)), EC 2.-.-.-
   mannosylinositol phosphorylceramide A (C26) [Golgi] + 1-phosphatidyl-1D-myo-inositol (1-18:0, 2-18:1) [Golgi membrane] -> inositol phosphomannosylinositol phosphoceramide A (C26) [Golgi] + diglyceride (1-18:0, 2-18:1) [Golgi membrane]
   Genes: IPT1

623. inositolphosphotransferase (PI (1-18:1, 2-18:1) MIPC-A (C26)), EC 2.-.-.-
   mannosylinositol phosphorylceramide A (C26) [Golgi] + 1-phosphatidyl-1D-myo-inositol (1-18:1, 2-18:1) [Golgi membrane] -> inositol phosphomannosylinositol phosphoceramide A (C26) [Golgi] + diglyceride (1-18:1, 2-18:1) [Golgi membrane]
   Genes: IPT1

624. mannosylinositol phosphorylceramide A (C26) [Golgi] SLIME rxn
   mannosylinositol phosphorylceramide A (C26) [Golgi] -> 1.08446 mannosylinositol phosphorylceramide backbone [Golgi] + 0.284483 C18:0 chain [cytoplasm] + 0.396698 C26:0 chain [cytoplasm]

625. MIPC transport
   mannosylinositol phosphorylceramide A (C26) [Golgi] -> mannosylinositol phosphorylceramide A (C26) [endoplasmic reticulum]

626. MIPC transport (reversible)
   mannosylinositol phosphorylceramide A (C26) [endoplasmic reticulum] -> mannosylinositol phosphorylceramide A (C26) [Golgi]

627. MIPC synthase, EC 2.-.-.-, 2.4.-.-
   GDP-alpha-D-mannose + inositol-P-ceramide B' (C24) -> GDP + mannosylinositol phosphorylceramide B' (C24)  (Golgi)
   Genes: (CSG2 and CSH1) or (CSG2 and SUR1)

628. inositolphosphotransferase (PI (1-16:0, 2-16:1) MIPC-B' (C24)), EC 2.-.-.-
   mannosylinositol phosphorylceramide B' (C24) [Golgi] + 1-phosphatidyl-1D-myo-inositol (1-16:0, 2-16:1) [Golgi membrane] -> inositol phosphomannosylinositol phosphoceramide B' (C24) [Golgi] + diglyceride (1-16:0, 2-16:1) [Golgi membrane]
   Genes: IPT1

629. inositol phosphomannosylinositol phosphoceramide B' (C24) [Golgi] SLIME rxn
   inositol phosphomannosylinositol phosphoceramide B' (C24) [Golgi] -> 1.31453 inositol phosphomannosylinositol phosphoceramide backbone [Golgi] + 0.284483 C18:0 chain [cytoplasm] + 0.368644 C24:0 chain [cytoplasm]

630. M(IP)2C transport
   inositol phosphomannosylinositol phosphoceramide B' (C24) [Golgi] -> inositol phosphomannosylinositol phosphoceramide B' (C24) [endoplasmic reticulum]

631. M(IP)2C transport (reversible)
   inositol phosphomannosylinositol phosphoceramide B' (C24) [endoplasmic reticulum] -> inositol phosphomannosylinositol phosphoceramide B' (C24) [Golgi]

632. inositolphosphotransferase (PI (1-16:1, 2-16:1) MIPC-B' (C24)), EC 2.-.-.-
   mannosylinositol phosphorylceramide B' (C24) [Golgi] + 1-phosphatidyl-1D-myo-inositol (1-16:1, 2-16:1) [Golgi membrane] -> inositol phosphomannosylinositol phosphoceramide B' (C24) [Golgi] + diglyceride (1-16:1, 2-16:1) [Golgi membrane]
   Genes: IPT1